A KEGG organism pathway
Organism: Rhodococcus erythropolis CCM2595 (Prokaryotes > Bacteria > Actinomycetota > Rhodococcus)
Projected from a reference pathway through KEGG orthologs, so not all of it need apply to this organism.

Reaction sequence 1 (genes listed for only part of it)
1) Pyruvate => (R)-2-Methylmalate. Reaction R07399. No gene is listed for this step.
2) (R)-2-Methylmalate <=> 2-Methylmaleate. (R)-2-Methylmalate <=> 2-Methylmaleate + H2O (R03896, EC 4.2.1.35). Catalysed by 3-isopropylmalate/(R)-2-methylmalate dehydratase large subunit: O5Y_11305; 3-isopropylmalate/(R)-2-methylmalate dehydratase small subunit: leuD (O5Y_11310).
3) 2-Methylmaleate <=> D-erythro-3-Methylmalate. 2-Methylmaleate + H2O <=> D-erythro-3-Methylmalate (R03898, EC 4.2.1.35). Catalysed by 3-isopropylmalate/(R)-2-methylmalate dehydratase large subunit: O5Y_11305; 3-isopropylmalate/(R)-2-methylmalate dehydratase small subunit: leuD.
4) D-erythro-3-Methylmalate <=> 2-Oxobutanoate. 2-Oxobutanoate + CO2 + NADH + H+ <=> D-erythro-3-Methylmalate + NAD+ (R00994, EC 1.1.1.85). Catalysed by 3-isopropylmalate dehydrogenase: O5Y_11260, O5Y_15320.

Further reactions
* Pyruvate => (S)-2-Acetolactate. (S)-2-Acetolactate + CO2 <=> 2 Pyruvate (R00226, EC 2.2.1.6). Catalysed by acetolactate synthase I/II/III large subunit: O5Y_11240, O5Y_24690; acetolactate synthase I/III small subunit: ilvH (O5Y_11245).
* Itaconate <=> Itaconyl-CoA. ATP + Itaconate + CoA <=> ADP + Orthophosphate + Itaconyl-CoA (R02404, EC 6.2.1.5). Catalysed by succinyl-CoA synthetase alpha subunit: O5Y_20795; succinyl-CoA synthetase beta subunit: sucC (O5Y_20800).
* Itaconyl-CoA <=> Itaconate. Succinyl-CoA + Itaconate <=> Succinate + Itaconyl-CoA (R02407, EC 2.8.3.-). Catalysed by itaconate CoA-transferase: O5Y_24645.
* (S)-2-Methylmalate <=> (3S)-Citramalyl-CoA. Succinyl-CoA + (S)-2-Methylmalate <=> Succinate + (3S)-Citramalyl-CoA (R03154, EC 2.8.3.22). Catalysed by itaconate CoA-transferase: O5Y_24645.

This pathway is C5-Branched dibasic acid metabolism - Rhodococcus erythropolis CCM2595.
KEGG pathway rey00660
Class: Metabolism > Carbohydrate metabolism
